Organism: Glycine max
Source: MapMan bin assignment (PLAZA 5.0)

Genes assigned to this bin (2):
- LOC100306072 (ubiquitin related modifier)
- LOC100790551 (ubiquitin-related modifier 1 homolog 2)

MapMan bin: Protein homeostasis > ubiquitin-proteasome system > ubiquitin-fold protein conjugation > URM conjugation > ubiquitin-fold protein (URM1)
Identifier: 19.2.2.7.1
Parent bin: Protein homeostasis > ubiquitin-proteasome system > ubiquitin-fold protein conjugation > URM conjugation
